MapMan bin: External stimuli response > pathogen > defense mechanisms > systemic acquired resistance (SAR) > pipecolic acid metabolism > pipecolate oxidase (SOX)
Species: Lolium perenne
Database: MapMan bin assignment (PLAZA 5.0)
Identifier: 26.9.3.1.5.4
Parent bin: External stimuli response > pathogen > defense mechanisms > systemic acquired resistance (SAR) > pipecolic acid metabolism

Genes assigned to this bin (3):
- V3.Lp_chr5_0G15848
- V3.Lp_chr5_0G14152
- V3.Lp_chr1_0G11956
